One subsystem of Lelliottia_amnigena_S13_bc13_testmultiplegenomes (TheMEMOLab/SalmonMicrobialGenomeAtlas_SMGA), a genome-scale metabolic model of Lelliottia amnigena: 6 reactions and 22 genes.
The model file names no subsystems; reactions are grouped by the subsystem or pathway that their identifiers have in BiGG, VMH, KEGG or MetaCyc, so a group may be only a fragment of its pathway.

1. acetaldehyde NAD plus oxidoreductase CoA acetylating, EC 1.2.1.10
   NAD+ + CoA + Acetaldehyde <-> H+ + NADH + Acetyl-CoA  (cytosol)
   Genes: (Lelliottia_amnigena_S13_bc13__testmultiplegenomes.RAST.CDS.1893 or Lelliottia_amnigena_S13_bc13__testmultiplegenomes.RAST.CDS.954 or Lelliottia_amnigena_S13_bc13__testmultiplegenomes.RAST.CDS.1892 or Lelliottia_amnigena_S13_bc13__testmultiplegenomes.RAST.CDS.4473 or Lelliottia_amnigena_S13_bc13__testmultiplegenomes.RAST.CDS.3686) or Lelliottia_amnigena_S13_bc13__testmultiplegenomes.RAST.CDS.954

2. L Phenylalanine 2 oxoglutarate aminotransferase, EC 2.6.1.1, 2.6.1.5, 2.6.1.57
   2-Oxoglutarate + L-Phenylalanine <-> L-Glutamate + Phenylpyruvate  (cytosol)
   Genes: Lelliottia_amnigena_S13_bc13__testmultiplegenomes.RAST.CDS.3555 or Lelliottia_amnigena_S13_bc13__testmultiplegenomes.RAST.CDS.518 or (Lelliottia_amnigena_S13_bc13__testmultiplegenomes.RAST.CDS.2809 or Lelliottia_amnigena_S13_bc13__testmultiplegenomes.RAST.CDS.1487 or Lelliottia_amnigena_S13_bc13__testmultiplegenomes.RAST.CDS.2273 or Lelliottia_amnigena_S13_bc13__testmultiplegenomes.RAST.CDS.1486 or Lelliottia_amnigena_S13_bc13__testmultiplegenomes.RAST.CDS.2671 or Lelliottia_amnigena_S13_bc13__testmultiplegenomes.RAST.CDS.2810 or Lelliottia_amnigena_S13_bc13__testmultiplegenomes.RAST.CDS.3273 or Lelliottia_amnigena_S13_bc13__testmultiplegenomes.RAST.CDS.2823)

3. 2 phenylacetamide amidohydrolase, EC 3.5.1.4
   H2O + H+ + 2 Phenylacetamide <-> Ammonium + Phenylacetic acid  (cytosol)
   Genes: Lelliottia_amnigena_S13_bc13__testmultiplegenomes.RAST.CDS.2981 or Lelliottia_amnigena_S13_bc13__testmultiplegenomes.RAST.CDS.2606

4. 2 Hydroxy 6 oxonona 2 4 diene 1 9 dioate succinylhydrolase, EC 3.7.1.-, 3.7.1.14
   H2O + 2-Hydroxy-6-oxonona-2,4-diene-1,9-dioate -> H+ + Succinate + 2-Oxopent-4-enoate  (cytosol)
   Genes: Lelliottia_amnigena_S13_bc13__testmultiplegenomes.RAST.CDS.2962

5. R06789, EC 3.7.1.-, 3.7.1.14
   H2O + 2-hydroxy-6-ketononatrienedioate -> H+ + Fumarate + 2-Oxopent-4-enoate  (cytosol)
   Genes: Lelliottia_amnigena_S13_bc13__testmultiplegenomes.RAST.CDS.2962

6. S 3 hydroxyacyl CoA NAD plus oxidoreductase, EC 1.1.1.157, 1.1.1.35
   4 H+ + NAD+ + (3S)-3-Hydroxyadipyl-CoA <-> NADH + 3-Oxoadipyl-CoA  (cytosol)
   Genes: Lelliottia_amnigena_S13_bc13__testmultiplegenomes.RAST.CDS.200 or Lelliottia_amnigena_S13_bc13__testmultiplegenomes.RAST.CDS.4112 or Lelliottia_amnigena_S13_bc13__testmultiplegenomes.RAST.CDS.201 or Lelliottia_amnigena_S13_bc13__testmultiplegenomes.RAST.CDS.199

Subsystem: Phenylalanine metabolism